Heme O biosynthesis in Microbulbifer agarilyticus

Class: Porphyrin-containing compound metabolism. Proteins placed by automatic annotation (unreviewed entries).

Sub-pathway: heme O from protoheme
Step 1 of 1: heme o synthase (EC 2.5.1.141). Genes: cyoE (Mag101_00265, A0A1Q2M9B8)
  heme b + (2E,6E)-farnesyl diphosphate + H2O = Fe(II)-heme o + diphosphate [RHEA:28070]
